One subsystem of AGORA2 Bacteroides uniformis ERR2230160, a genome-scale metabolic model of Bacteroides uniformis ERR2230160, version 2.01: 8 reactions and 7 genes.

- 5-amino-1-(5-phospho-D-ribosyl)imidazole-4-carboxylate + H+ → 5-amino-1-(5-phospho-D-ribosyl)imidazole + CO2 in the cytosol. 5aizc decarboxylase (EC 4.1.1.21), encoded by (ERR2230160.contigs.RAST.CDS.1314 and unknown gene) or ERR2230160.contigs.RAST.CDS.1314. MetaNetX MNXR81638.
- H2O + IMP → Inosine + phosphate in the cytosol. 5-Nucleotidase (IMP) (EC 3.1.3.5, 3.1.3.99), encoded by ERR2230160.contigs.RAST.CDS.1216 or ERR2230160.contigs.RAST.CDS.396 or ERR2230160.contigs.RAST.CDS.1215. Rhea 27721; KEGG R01126; MetaNetX MNXR102030.
- Inosine + phosphate ⇌ Hypoxanthine + alpha-D-Ribose 1-phosphate in the cytosol. Purine-Nucleoside Phosphorylase (Inosine) (EC 2.4.2.1, 2.4.2.15), encoded by ERR2230160.contigs.RAST.CDS.3095 or ERR2230160.contigs.RAST.CDS.1675. Rhea 27649; KEGG R01863; MetaNetX MNXR103347.
- Deoxyinosine + phosphate ⇌ 2-Deoxy-D-ribose 1-phosphate + Hypoxanthine in the cytosol. Purine-Nucleoside Phosphorylase (Deoxyinosine) (EC 2.4.2.1, 2.4.2.4), encoded by ERR2230160.contigs.RAST.CDS.3095 or ERR2230160.contigs.RAST.CDS.1675. Rhea 27753; KEGG R02748; MetaNetX MNXR103348.
- 2-deoxyadenosine + phosphate ⇌ 2-Deoxy-D-ribose 1-phosphate + Adenine in the cytosol. Purine-Nucleoside Phosphorylase (Deoxyadenosine) (EC 2.4.2.1), encoded by ERR2230160.contigs.RAST.CDS.3095 or ERR2230160.contigs.RAST.CDS.1675. Rhea 27745; KEGG R02557; MetaNetX MNXR103344.
- Deoxyguanosine + phosphate ⇌ 2-Deoxy-D-ribose 1-phosphate + Guanine in the cytosol. Purine-Nucleoside Phosphorylase (Deoxyguanosine) (EC 2.4.2.1, 2.4.2.4), encoded by ERR2230160.contigs.RAST.CDS.3095 or ERR2230160.contigs.RAST.CDS.1675. Rhea 27741; KEGG R01969; MetaNetX MNXR103346.
- Guanosine + phosphate ⇌ Guanine + alpha-D-Ribose 1-phosphate in the cytosol. Purine-Nucleoside Phosphorylase (Guanosine) (EC 2.4.2.1, 2.4.2.15), encoded by ERR2230160.contigs.RAST.CDS.3095 or ERR2230160.contigs.RAST.CDS.1675. Rhea 13236; KEGG R02147; MetaNetX MNXR103345.
- Diphosphate + Xanthosine 5-phosphate ⇌ 5-Phospho-alpha-D-ribose 1-diphosphate + Xanthine in the cytosol. Xanthine phosphoribosyltransferase, reversible (EC 2.4.2.22, 2.4.2.8), encoded by ERR2230160.contigs.RAST.CDS.3372. MetaNetX MNXR70076.

Genes: ERR2230160.contigs.RAST.CDS.1314, ERR2230160.contigs.RAST.CDS.1216, ERR2230160.contigs.RAST.CDS.396, ERR2230160.contigs.RAST.CDS.1215, ERR2230160.contigs.RAST.CDS.3095, ERR2230160.contigs.RAST.CDS.1675, ERR2230160.contigs.RAST.CDS.3372

Subsystem: Purine catabolism